# Lysine biosynthesis - Leptospira milleri
KEGG pathway lmil00300
Organism: Leptospira milleri (Prokaryotes > Bacteria > Spirochaetota > Leptospira)
Derived from the reference map by orthology, which does not show that the pathway is active here.
Only part of this genome's gene assignments is listed here.
Class: Metabolism > Amino acid metabolism

## Lysine biosynthesis, DAP aminotransferase pathway, aspartate => lysine (module M00527, complete in this genome)
Step 1: L-Aspartate => 4-Phospho-L-aspartate. ATP + L-Aspartate <=> ADP + 4-Phospho-L-aspartate (R00480, EC 2.7.2.4). Catalysed by aspartate kinase: AB3N58_00840.
Step 2: 4-Phospho-L-aspartate => L-Aspartate 4-semialdehyde. L-Aspartate 4-semialdehyde + Orthophosphate + NADP+ <=> 4-Phospho-L-aspartate + NADPH + H+ (R02291, EC 1.2.1.11). Catalysed by aspartate-semialdehyde dehydrogenase: asd (AB3N58_17385).
Step 3: L-Aspartate 4-semialdehyde => (2S,4S)-4-Hydroxy-2,3,4,5-tetrahydrodipicolinate. L-Aspartate 4-semialdehyde + Pyruvate <=> (2S,4S)-4-Hydroxy-2,3,4,5-tetrahydrodipicolinate + H2O (R10147, EC 4.3.3.7). Catalysed by 4-hydroxy-tetrahydrodipicolinate synthase: dapA (AB3N58_03305).
Step 4: (2S,4S)-4-Hydroxy-2,3,4,5-tetrahydrodipicolinate => 2,3,4,5-Tetrahydrodipicolinate. 2,3,4,5-Tetrahydrodipicolinate + NAD+ + H2O <=> (2S,4S)-4-Hydroxy-2,3,4,5-tetrahydrodipicolinate + NADH + H+ (R04198, EC 1.17.1.8). Catalysed by 4-hydroxy-tetrahydrodipicolinate reductase: dapB (AB3N58_03310). Alternatively: 2,3,4,5-Tetrahydrodipicolinate + NADP+ + H2O <=> (2S,4S)-4-Hydroxy-2,3,4,5-tetrahydrodipicolinate + NADPH + H+ (R04199, EC 1.17.1.8). Catalysed by 4-hydroxy-tetrahydrodipicolinate reductase: dapB.
Step 5: 2,3,4,5-Tetrahydrodipicolinate <=> LL-2,6-Diaminoheptanedioate. Reaction R07613.
Step 6: LL-2,6-Diaminoheptanedioate <=> meso-2,6-Diaminoheptanedioate (R02735, EC 5.1.1.7). Catalysed by diaminopimelate epimerase: dapF (AB3N58_02625).
Step 7: meso-2,6-Diaminoheptanedioate => L-Lysine. Reaction R00451.

## Further reactions
* UDP-N-acetylmuramoyl-L-alanyl-gamma-D-glutamyl-meso-2,6-diaminopimelate => UDP-N-acetylmuramoyl-L-alanyl-D-glutamyl-6-carboxy-L-lysyl-D-alanyl-D-alanine. ATP + UDP-N-acetylmuramoyl-L-alanyl-gamma-D-glutamyl-meso-2,6-diaminopimelate + D-Alanyl-D-alanine <=> ADP + Orthophosphate + UDP-N-acetylmuramoyl-L-alanyl-D-glutamyl-6-carboxy-L-lysyl-D-alanyl-D-alanine (R04617, EC 6.3.2.10). Catalysed by UDP-N-acetylmuramoyl-tripeptide--D-alanyl-D-alanine ligase: murF (AB3N58_08100).

## Modules complete in this genome
* Lysine biosynthesis, DAP aminotransferase pathway, aspartate => lysine (M00527)
